Organism: Oryza alta
Source: MapMan bin assignment (PLAZA 5.0)

Genes assigned to this bin (5):
GWHGAZTO022438, GWHGAZTO024511, GWHGAZTO045024, GWHGAZTO074620, GWHGAZTO092539

MapMan bin: Phytohormone action > jasmonic acid > perception and signal transduction > receptor complex > component JAZ
Identifier: 11.7.2.1.2
Parent bin: Phytohormone action > jasmonic acid > perception and signal transduction > receptor complex
